Organism: Rattus norvegicus (translated from human by orthology)
Evidence: text mining, prediction, high-throughput screens or automatic expansion of pathway diagrams; not curated as such by hand

Text-mined or predicted regulation:
1. A6HB98 induces transcription of [this gene product] [ExTRI; PMID 15657367]
2. Arnt induces transcription of [this gene product] [ExTRI; PMID 17466327]
3. Dbp (D site-binding protein) induces transcription of [this gene product] [ExTRI; PMID 10490589]
4. Esr1 induces transcription of [this gene product] [ExTRI; PMID 11893774]
5. Myod1 induces transcription of [this gene product] [ExTRI; PMID 7629148]
6. Nfe2l2 (Nuclear factor erythroid 2-related factor 2) induces transcription of [this gene product] [ExTRI; PMID 17303623]
7. Nfkb1 induces transcription of [this gene product] [ExTRI; PMID 11038357]
8. Transcription factors without a cited paper, each regulates transcription of [this gene product]: A0A8I5ZMQ8, Egr1, Foxp1 [PAZAR, DoRothEA confidence D]

Target: A0A8I6AI41
Identifier: A0A8I6AI41